A KEGG organism pathway
Organism: Telmatocola sphagniphila (Prokaryotes > Bacteria > Planctomycetota > Telmatocola)
Projected from a reference pathway through KEGG orthologs, so not all of it need apply to this organism.

Reactions:
- alpha-D-Ribose 1,2-cyclic phosphate 5-phosphate => D-Ribose 1,5-bisphosphate. alpha-D-Ribose 1,2-cyclic phosphate 5-phosphate + H2O <=> D-Ribose 1,5-bisphosphate (R10205, EC 3.1.4.55). Catalysed by phosphoribosyl 1,2-cyclic phosphate phosphodiesterase: KIH39_00945.
- 2-Aminoethylphosphonate => (2-Amino-1-hydroxyethyl)phosphonate. 2-Aminoethylphosphonate + 2-Oxoglutarate + Oxygen <=> (2-Amino-1-hydroxyethyl)phosphonate + Succinate + CO2 (R10724, EC 1.14.11.46). Catalysed by 2-aminoethylphosphonate dioxygenase: KIH39_13710, KIH39_09740.

Name of this pathway: Phosphonate and phosphinate metabolism - Telmatocola sphagniphila
KEGG pathway tsph00440
Class: Metabolism > Metabolism of other amino acids
